Biosynthesis of vancomycin group antibiotics - Streptomyces phaeoluteigriseus
KEGG pathway sphw01055
Organism: Streptomyces phaeoluteigriseus (Prokaryotes > Bacteria > Actinomycetota > Streptomyces)
Derived from the reference map by orthology, which does not show that the pathway is active here.
Class: Metabolism > Metabolism of terpenoids and polyketides

Reactions
  dTDP-glucose => dTDP-4-oxo-6-deoxy-D-glucose. dTDP-glucose <=> dTDP-4-oxo-6-deoxy-D-glucose + H2O (R06513, EC 4.2.1.46). Catalysed by dTDP-glucose 4,6-dehydratase: NFX46_24590, rfbB (NFX46_25025).
  dTDP-4-oxo-6-deoxy-D-glucose => dTDP-3,4-dioxo-2,6-dideoxy-D-glucose. dTDP-4-oxo-6-deoxy-D-glucose <=> dTDP-3,4-dioxo-2,6-dideoxy-D-glucose + H2O (R05518, EC 4.2.1.159). Catalysed by dTDP-4-dehydro-6-deoxy-alpha-D-glucopyranose 2,3-dehydratase: NFX46_24940.
  Malonyl-CoA => 3,5-Dihydroxyphenylacetyl-CoA. 4 Malonyl-CoA <=> 3,5-Dihydroxyphenylacetyl-CoA + 3 CoA + 4 CO2 + H2O (R06625, EC 2.3.1.246). Catalysed by 3,5-dihydroxyphenylacetyl-CoA synthase: NFX46_19255; isomerase DpgB: NFX46_19250; dehydration protein DpgD: NFX46_19300.
  3,5-Dihydroxyphenylacetyl-CoA => 3,5-Dihydroxyphenylglyoxylate. 3,5-Dihydroxyphenylacetyl-CoA + Oxygen <=> 3,5-Dihydroxyphenylglyoxylate + CoA (R06624, EC 1.13.11.80). Catalysed by (3,5-dihydroxyphenyl)acetyl-CoA 1,2-dioxygenase: NFX46_19245.
  3,5-Dihydroxyphenylglyoxylate => 3,5-Dihydroxy-phenylglycine. 3,5-Dihydroxy-phenylglycine + 2-Oxoglutarate <=> 3,5-Dihydroxyphenylglyoxylate + L-Glutamate (R06634, EC 2.6.1.103). Catalysed by (S)-3,5-dihydroxyphenylglycine transaminase: NFX46_23640.
  L-Tyrosine + 4-Hydroxyphenylglyoxylate => 3-(4-Hydroxyphenyl)pyruvate + L-4-Hydroxyphenylglycine. 4-Hydroxyphenylglyoxylate + L-Tyrosine <=> L-4-Hydroxyphenylglycine + 3-(4-Hydroxyphenyl)pyruvate (R06626, EC 2.6.1.103). Catalysed by (S)-3,5-dihydroxyphenylglycine transaminase: NFX46_23640.
